C-type lectin receptor signaling pathway - Pterocles gutturalis (yellow-throated sandgrouse)
KEGG pathway pguu04625
Organism: Pterocles gutturalis (yellow-throated sandgrouse) (Eukaryotes > Animals > Birds > other Neoaves)
The steps and any description are KEGG's general ones. This genome's genes are matched to them by orthology.
Class: Organismal Systems > Immune system

Interactions and regulation (reference wiring, genes placed by orthology)
- LSP1 indirectly activates KRAS group (KRAS, NRAS, MRAS, RRAS2, 104459366 [HRAS]) by phosphorylation.
- Calcium cation activates SPATA21 group (SPATA21, CALML3, CALML4, 104465325 [CALM]).
- SPATA21 group activates PPP3R1 group (PPP3R1, 104458276 [PPP3C], 104458724 [PPP3C], 104468870 [PPP3C]).
- PPP3R1 group activates NFATC1/NFATC2/NFATC3 by dephosphorylation.
- NFATC1/NFATC2/NFATC3 induces expression of 104460515 [IL2], IL10 and PTGS2.
- 104460843 [CBLB] inhibits SYK by ubiquitination.
- SYK activates PLCG2.
- SYK binds PTPN11/104465171 [PTPN11].
- SYK indirectly activates MAP3K14 by phosphorylation.
- PLCG2 activates D-myo-Inositol 1,4,5-trisphosphate and Diacylglycerol.
- D-myo-Inositol 1,4,5-trisphosphate activates ITPR1/ITPR3/104469213 [ITPR2].
- MAP3K14 activates CHUK by phosphorylation.
- SYK activates CARD9.
- CARD9 binds BCL10.
- BCL10 binds MALT1/104471313 [MALT1].
- PRKCD activates MAPK1.
- PRKCD activates CARD9 by phosphorylation.
- MAPK1 indirectly activates Hydrogen peroxide/Hydroxyl radical.
- The complex of CARD9 + BCL10 + MALT1/104471313 [MALT1] activates CHUK/IKBKB, MAPK14 group (MAPK14, 104458907 [P38], 104463385 [P38], 104472245 [P38]), MAPK9/104468340 [JNK] and MAPK1.
- MAPK1 activates JUN by phosphorylation.
- MAPK9/104468340 [JNK] activates JUN by phosphorylation.
- MAPK14 group activates JUN by phosphorylation.
- CHUK/IKBKB phosphorylates NFKBIA.
- NFKBIA dissociates from 104469630 [NFKB1]/104470440 [NFKB1].
- The complex of CARD9 + BCL10 + MALT1/104471313 [MALT1] activates CASP8/104459593 [CASP8], CHUK/IKBKB, MAPK14 group, MAPK9/104468340 [JNK] and MAPK1.
- CHUK/IKBKB phosphorylates NFKBIA.
- NFKBIA dissociates from 104469630 [NFKB1]/104470440 [NFKB1].
- JUN induces expression of IL12A/IL12B.
- 104469630 [NFKB1]/104470440 [NFKB1] induces expression of IL1B, IL6, IL12A/IL12B and IL10.
- LSP1 binds ARHGEF12.
- LSP1 indirectly activates 104469651 [SRC].
- ARHGEF12 activates KRAS group and RHOA/104466149 [RHOA].
- RHOA/104466149 [RHOA] indirectly activates PAK1.
- MAPKAPK2 activates LSP1 by phosphorylation.
- LSP1 binds IKBKE and CYLD/104460995 [CYLD].
- IKBKE activates STAT1 by phosphorylation.
- IKBKE inhibits CYLD/104460995 [CYLD] by phosphorylation.
- 104469630 [NFKB1]/104470440 [NFKB1] induces expression of IL6, IL10 and IL12A/IL12B.
- 104469630 [NFKB1]/104470440 [NFKB1] induces expression of IL6 and IL1B.
- STAT1 induces expression of IL17D.
- Mycobacterial trehalose dimycolate activates 104461671 [CLEC4E].
- D-Mannose activates 104461671 [CLEC4E].
- The complex of CARD9 + BCL10 + MALT1/104471313 [MALT1] activates CHUK/IKBKB.
- The complex of CARD9 + BCL10 + MALT1/104471313 [MALT1] indirectly activates PIK3CD group (PIK3CD, PIK3CA, PIK3R1, PIK3R3, 104457866 [PIK3CA_B_D], 104470133 [PIK3R1_2_3]).
- PIK3CD group indirectly activates AKT1/AKT3/104470295 [AKT].
- AKT1/AKT3/104470295 [AKT] activates MDM2 by phosphorylation.
- CHUK/IKBKB phosphorylates NFKBIA.
- NFKBIA dissociates from 104469630 [NFKB1]/104470440 [NFKB1].
- MDM2 binds IRF1.
- 104469630 [NFKB1]/104470440 [NFKB1] induces expression of IL10 and 104465995 [CCL17].
- 104469630 [NFKB1]/104470440 [NFKB1] represses expression of IL6 and IL12A/IL12B.
- The complex of MDM2 + IRF1 represses expression of IL12A/IL12B.
- The complex of CARD9 + BCL10 + MALT1/104471313 [MALT1] activates CHUK/IKBKB.
- 104469630 [NFKB1]/104470440 [NFKB1] induces expression of IL6, IL12A/IL12B and IL1B.
- NFATC1/NFATC2/NFATC3 induces expression of IL17D.

Genes
- LSP1 (104471439): lymphocyte-specific protein 1 [K14957]
- 104459366: GTPase HRas-like [K02833]
- KRAS (104463508): GTPase KRas isoform X1 [K07827]
- NRAS (104462148): GTPase NRas [K07828]
- MRAS (104470846): ras-related protein M-Ras [K07831]
- RRAS2 (104467350): ras-related protein R-Ras2 [K07830]
- IL12A (104471462): interleukin-12 subunit alpha [K05406]
- IL12B (104465780): interleukin-12 subunit beta [K05425]
- IL1B (104467681): LOW QUALITY PROTEIN: interleukin-1 beta [K04519]
- SYK (104459849): tyrosine-protein kinase SYK isoform X1 [K05855; EC 2.7.10.2]
- PTPN11 (104462347): tyrosine-protein phosphatase non-receptor type 11 [K07293; EC 3.1.3.48]
- 104465171: tyrosine-protein phosphatase non-receptor type 11-like [K07293; EC 3.1.3.48]
- MAP3K14 (104468872): mitogen-activated protein kinase kinase kinase 14 [K04466; EC 2.7.11.25]
- CHUK (104457773): inhibitor of nuclear factor kappa-B kinase subunit alpha [K04467; EC 2.7.11.10]
- PLCG2 (104460935): LOW QUALITY PROTEIN: 1-phosphatidylinositol 4,5-bisphosphate phosphodiesterase gamma-2 [K05859; EC 3.1.4.11]
- ITPR1 (104472200): inositol 1,4,5-trisphosphate receptor type 1 [K04958]
- 104469213: inositol 1,4,5-trisphosphate receptor type 2 [K04959]
- ITPR3 (104467564): inositol 1,4,5-trisphosphate receptor type 3 [K04960]
- SPATA21 (104458147): spermatogenesis-associated protein 21 [K02183]
- 104465325: LOW QUALITY PROTEIN: calmodulin-A-like [K02183]
- CALML3 (104469098): calmodulin-like protein 3 [K02183]
- CALML4 (104470582): calmodulin-like protein 4 [K02183]
- 104458276: serine/threonine-protein phosphatase 2B catalytic subunit alpha isoform [K04348; EC 3.1.3.16]
- 104458724: serine/threonine-protein phosphatase 2B catalytic subunit beta isoform [K04348; EC 3.1.3.16]
- 104468870: serine/threonine-protein phosphatase 2B catalytic subunit gamma isoform-like [K04348; EC 3.1.3.16]
- PPP3R1 (104466291): calcineurin subunit B type 1 [K06268]
- NFATC1 (104468942): nuclear factor of activated T-cells, cytoplasmic 1 [K04446]
- NFATC2 (104468844): nuclear factor of activated T-cells, cytoplasmic 2 [K17332]
- NFATC3 (104463504): nuclear factor of activated T-cells, cytoplasmic 3 [K17333]
- 104460515: interleukin-15-like [K05429]
- IL10 (104472498): interleukin-10 [K05443]
- PTGS2 (104466894): prostaglandin G/H synthase 2 isoform X1 [K11987; EC 1.14.99.1]
- PRKCD (104468186): protein kinase C delta type isoform X1 [K06068; EC 2.7.11.13]
- MAPK1 (104459028): mitogen-activated protein kinase 1 [K04371; EC 2.7.11.24]
- 104471583: caspase-1-like [K01370; EC 3.4.22.36]
- CARD9 (104464637): caspase recruitment domain-containing protein 9 [K12794]
- BCL10 (104460464): B-cell lymphoma/leukemia 10 [K07368]
- MALT1 (104469599): mucosa-associated lymphoid tissue lymphoma translocation protein 1 [K07369; EC 3.4.22.-]
- 104471313: mucosa-associated lymphoid tissue lymphoma translocation protein 1-like [K07369; EC 3.4.22.-]
- 104459593: caspase-8-like [K04398; EC 3.4.22.61]
- CASP8 (104467331): caspase-8 [K04398; EC 3.4.22.61]
- IKBKB (104458456): inhibitor of nuclear factor kappa-B kinase subunit beta [K07209; EC 2.7.11.10]
- NFKBIA (104463563): NF-kappa-B inhibitor alpha [K04734]
- 104469630: nuclear factor NF-kappa-B p105 subunit-like [K02580]
- 104470440: nuclear factor NF-kappa-B p105 subunit [K02580]
- IL6 (104459984): interleukin-6 [K05405]
- 104458907: mitogen-activated protein kinase 12-like [K04441; EC 2.7.11.24]
- 104463385: mitogen-activated protein kinase 13-like [K04441; EC 2.7.11.24]
- MAPK14 (104463386): mitogen-activated protein kinase 14 [K04441; EC 2.7.11.24]
- 104472245: mitogen-activated protein kinase 11-like [K04441; EC 2.7.11.24]
- MAPK9 (104463869): mitogen-activated protein kinase 9 isoform X1 [K04440; EC 2.7.11.24]
- 104468340: mitogen-activated protein kinase 10-like [K04440; EC 2.7.11.24]
- JUN (104462033): transcription factor AP-1 [K04448]
- 104460843: LOW QUALITY PROTEIN: E3 ubiquitin-protein ligase CBL-B-like [K22517; EC 2.3.2.27]
- ARHGEF12 (104468868): rho guanine nucleotide exchange factor 12 [K07532]
- 104466149: rho-related GTP-binding protein RhoC-like [K04513]
- RHOA (104471356): transforming protein RhoA [K04513]
- PAK1 (104467326): serine/threonine-protein kinase PAK 1 isoform X1 [K04409; EC 2.7.11.1]
- KSR1 (104457966): kinase suppressor of Ras 1 [K14958]
- PLK3 (104470280): serine/threonine-protein kinase PLK3 [K08862; EC 2.7.11.21]
- 104469651: proto-oncogene tyrosine-protein kinase Src-like [K05704; EC 2.7.10.2]
- IKBKE (104462132): inhibitor of nuclear factor kappa-B kinase subunit epsilon [K07211; EC 2.7.11.10]
- STAT1 (104457917): LOW QUALITY PROTEIN: signal transducer and activator of transcription 1-alpha/beta [K11220]
- IL17D (104460498): LOW QUALITY PROTEIN: interleukin-17D [K05492]
- CYLD (104460955): ubiquitin carboxyl-terminal hydrolase CYLD isoform X1 [K08601; EC 3.4.19.12]
- 104460995: ubiquitin carboxyl-terminal hydrolase CYLD-like [K08601; EC 3.4.19.12]
- 104465995: C-C motif chemokine 3-like [K21083]
- MAPKAPK2 (104464214): MAP kinase-activated protein kinase 2 [K04443; EC 2.7.11.1]
- 104461671: C-type lectin domain family 4 member E-like [K10059]
- 104457866: phosphatidylinositol 4,5-bisphosphate 3-kinase catalytic subunit beta isoform [K00922; EC 2.7.1.153]
- PIK3CD (104463569): phosphatidylinositol 4,5-bisphosphate 3-kinase catalytic subunit delta isoform [K00922; EC 2.7.1.153]
- PIK3CA (104466463): LOW QUALITY PROTEIN: phosphatidylinositol 4,5-bisphosphate 3-kinase catalytic subunit alpha isoform [K00922; EC 2.7.1.153]
- PIK3R1 (104459755): phosphatidylinositol 3-kinase regulatory subunit alpha isoform X1 [K02649]
- PIK3R3 (104462451): phosphatidylinositol 3-kinase regulatory subunit gamma [K02649]
- 104470133: phosphatidylinositol 3-kinase regulatory subunit beta-like [K02649]
- AKT1 (104458661): RAC-alpha serine/threonine-protein kinase [K04456; EC 2.7.11.1]
- AKT3 (104465343): RAC-gamma serine/threonine-protein kinase [K04456; EC 2.7.11.1]
- 104470295: RAC-beta serine/threonine-protein kinase-like [K04456; EC 2.7.11.1]
- MDM2 (104471927): E3 ubiquitin-protein ligase Mdm2 isoform X1 [K06643; EC 2.3.2.27]
- IRF1 (104464266): LOW QUALITY PROTEIN: interferon regulatory factor 1 [K09444]
